Malonyl-CoA biosynthesis in Christensenella hongkongensis

Class: Lipid metabolism. Proteins placed by automatic annotation (unreviewed entries).

Sub-pathway: malonyl-CoA from acetyl-CoA
Step 1 of 1: biotin carboxylase (EC 6.3.4.14). Genes: CHK_2290 (A0A0M2NIG6)
  N(6)-biotinyl-L-lysyl-[protein] + hydrogencarbonate + ATP = N(6)-carboxybiotinyl-L-lysyl-[protein] + ADP + phosphate + H(+) [RHEA:13501]
Step 1 of 1: acetyl-CoA carboxytransferase (EC 2.1.3.15). Genes: accA (CHK_2292, A0A0M2NCJ7), accD (CHK_2291, A0A0M2NDG5)
  N(6)-carboxybiotinyl-L-lysyl-[protein] + acetyl-CoA = N(6)-biotinyl-L-lysyl-[protein] + malonyl-CoA [RHEA:54728]
